D-alanine biosynthesis in Parachlamydia acanthamoebae UV-7

Class: Amino-acid biosynthesis. Proteins placed by automatic annotation (unreviewed entries).

Sub-pathway: D-alanine from L-alanine
Step 1 of 1: alanine racemase (EC 5.1.1.1). Genes: alr (PUV_23750, F8L209)
  L-alanine = D-alanine [RHEA:20249]
